Fatty acid biosynthesis in Geotalea daltonii FRC-32

Class: Lipid metabolism. Proteins placed by automatic annotation (unreviewed entries).

Member: enoyl-[acyl-carrier-protein] reductase (NADH) (EC 1.3.1.9). Genes: fabI (Geob_1709, B9M6K7)
  a 2,3-saturated acyl-[ACP] + NAD(+) = a (2E)-enoyl-[ACP] + NADH + H(+) [RHEA:10240]
Member: beta-ketoacyl-[acyl-carrier-protein] synthase III (EC 2.3.1.180). Genes: fabH (Geob_2612, B9M0V9), fabH (Geob_3708, B9M726)
  malonyl-[ACP] + acetyl-CoA + H(+) = 3-oxobutanoyl-[ACP] + CO2 + CoA [RHEA:12080]
Member: 3-oxoacyl-[acyl-carrier-protein] reductase (EC 1.1.1.100). Genes: fabG-2 (Geob_2614, B9M0W1), Geob_0099 (B9M8D8)
  a (3R)-hydroxyacyl-[ACP] + NADP(+) = a 3-oxoacyl-[ACP] + NADPH + H(+) [RHEA:17397]
Member: beta-ketoacyl-[acyl-carrier-protein] synthase I (EC 2.3.1.41); beta-ketoacyl-[acyl-carrier-protein] synthase II (EC 2.3.1.179). Genes: fabF-2 (Geob_2616, B9M0W3)
  a fatty acyl-[ACP] + malonyl-[ACP] + H(+) = a 3-oxoacyl-[ACP] + holo-[ACP] + CO2 [RHEA:22836]
  (9Z)-hexadecenoyl-[ACP] + malonyl-[ACP] + H(+) = 3-oxo-(11Z)-octadecenoyl-[ACP] + holo-[ACP] + CO2 [RHEA:55040]
Other members. Genes: accB (Geob_3057, B9M3H9), Geob_3148 (B9M436)
